A KEGG organism pathway
Organism: Shewanella zhangzhouensis (Prokaryotes > Bacteria > other Gammaproteobacteria > Shewanella)
Derived from the reference map by orthology, which does not show that the pathway is active here.

Genes:
  rppH (K0H63_04715): RNA pyrophosphohydrolase [K08311; EC 3.6.1.-]
  rne (K0H63_11175): ribonuclease E [K08300; EC 3.1.26.12]
  rhlB (K0H63_17575): ATP-dependent RNA helicase RhlB [K03732; EC 5.6.2.7]
  eno (K0H63_05600): phosphopyruvate hydratase [K01689; EC 4.2.1.11]
  pnp (K0H63_05255): polyribonucleotide nucleotidyltransferase [K00962; EC 2.7.7.8]
  K0H63_02055: DEAD/DEAH box helicase [K11927; EC 5.6.2.7]
  K0H63_04430: DEAD/DEAH box helicase [K11927; EC 5.6.2.7]
  K0H63_13405: DEAD/DEAH box helicase [K11927; EC 5.6.2.7]
  K0H63_13620: DEAD/DEAH box helicase [K11927; EC 5.6.2.7]
  K0H63_14915: DEAD/DEAH box helicase [K11927; EC 5.6.2.7]
  rnr (K0H63_16815): ribonuclease R [K12573; EC 3.1.13.1]
  K0H63_02735: DEAD/DEAH box helicase [K05592; EC 5.6.2.7]
  recQ (K0H63_01745): DNA helicase RecQ [K03654; EC 5.6.2.4]
  rho (K0H63_17585): transcription termination factor Rho [K03628]
  dnaK (K0H63_13940): molecular chaperone DnaK [K04043]
  groL (K0H63_17080): chaperonin GroEL [K04077; EC 5.6.1.7]
  hfq (K0H63_16575): RNA chaperone Hfq [K03666]
  ppk1 (K0H63_11285): polyphosphate kinase 1 [K00937; EC 2.7.4.1]
  pcnB (K0H63_04280): polynucleotide adenylyltransferase PcnB [K00970; EC 2.7.7.19]

Name of this pathway: RNA degradation - Shewanella zhangzhouensis
KEGG pathway szh03018
Class: Genetic Information Processing > Folding, sorting and degradation
